Calnexin/calreticulin cycle

Organism: Mus musculus
Source: Reactome R-MMU-901042

Inferred computationally, by protein orthology, from the curated human pathway; names of forms and residue numbers follow that pathway's proteins.

PMID: 27413183, 18303019

Parent pathway: N-glycan trimming in the ER and Calnexin/Calreticulin cycle
Sub-pathways:
- ER Quality Control Compartment (ERQC)

Steps:

(1) Binding of ERp57
Reaction: unfolded protein:(Glc)1 (GlcNAc)2 (Man)9 (Asn)1:chaperone + Erp57 (Pdia3) -> unfolded protein:(Glc)1 (GlcNAc)2 (Man)9 (Asn)1:chaperone:ERp57
Location: endoplasmic reticulum lumen
Where:
  unfolded protein:(Glc)1 (GlcNAc)2 (Man)9 (Asn)1:chaperone = complex of unfolded protein:(Glc)1 (GlcNAc)2 (Man)9 (Asn)1, CALR,CANX
  unfolded protein:(Glc)1 (GlcNAc)2 (Man)9 (Asn)1 = complex of Ghost homologue of unfolded protein, (Glc)1 (GlcNAc)2 (Man)9
  (Glc)1 (GlcNAc)2 (Man)9 = N-{alpha-Glc-(1->3)-alpha-Man-(1->2)-alpha-Man-(1->2)-alpha-Man-(1->3)-[alpha-Man-(1->2)-alpha-Man-(1->3)-[alpha-Man-(1->2)-alpha-Man-(1->6)]-alpha-Man-(1->6)]-beta-Man-(1->4)-beta-GlcNAc-(1->4)-beta-GlcNAc}-L-Asn residue
  CALR,CANX = any of CANX, CALR
  unfolded protein:(Glc)1 (GlcNAc)2 (Man)9 (Asn)1:chaperone:ERp57 = complex of unfolded protein:(Glc)1 (GlcNAc)2 (Man)9 (Asn)1:chaperone, Erp57 (Pdia3)
PMID: 16940051

Genes (sub-pathways included) (7): Calr, Canx, Pdia3, Rps27a, Uba52, Ubb, Ubc